KDO(2)-lipid A biosynthesis in Thioalbus denitrificans

Class: Glycolipid biosynthesis. Proteins placed by automatic annotation (unreviewed entries).

Sub-pathway: KDO(2)-lipid A from CMP-3-deoxy-D-manno-octulosonate and lipid IV(A)
Step 3 of 4: Kdo2-lipid IVA acyltransferase (EC 2.3.1.241). Genes: lpxL (DFQ59_11156, A0A369BWW7)
  an alpha-Kdo-(2->4)-alpha-Kdo-(2->6)-lipid IVA + a fatty acyl-[ACP] = an alpha-Kdo-(2->4)-alpha-Kdo-(2->6)-(acyl)-lipid IVA + holo-[ACP] [RHEA:69396]

Not placed at a step:
Other members. Genes: acpP (DFQ59_102494, A0A369CEZ7)
